Organism: Quercus lobata
Source: MapMan bin assignment (PLAZA 5.0)

Genes assigned to this bin (1):
- QL07p023509

MapMan bin: Chromatin organisation > nucleosome remodeling > SWR1 chromatin remodeling complex > ATPase component PIE1
Identifier: 12.4.4.1
Parent bin: Chromatin organisation > nucleosome remodeling > SWR1 chromatin remodeling complex
